A KEGG organism pathway
Organism: Microplitis demolitor (Eukaryotes > Animals > Insects > Hymenoptera)
Derived from the reference map by orthology, which does not show that the pathway is active here.

[Reaction sequence 1 (genes listed for only part of it)]
1. L-Tryptophan => 5-Hydroxy-L-tryptophan. Tetrahydrobiopterin + L-Tryptophan + Oxygen <=> 5-Hydroxy-L-tryptophan + Dihydrobiopterin + H2O (R01814, EC 1.14.16.4). Catalysed by tryptophan 5-monooxygenase: Trhn (103579283).
2. 5-Hydroxy-L-tryptophan => Serotonin. 5-Hydroxy-L-tryptophan <=> Serotonin + CO2 (R02701, EC 4.1.1.28). Catalysed by aromatic-L-amino-acid/L-tryptophan decarboxylase: Ddc (103570951), 103575474, 103575498.
3. Serotonin => N-Acetylserotonin. Reaction R02911. No gene is listed for this step.
4. N-Acetylserotonin => Melatonin. Reaction R03130. No gene is listed for this step.

[Further reactions]
- L-Tryptophan => L-Formylkynurenine. L-Tryptophan + Oxygen <=> L-Formylkynurenine (R00678, EC 1.13.11.11). Catalysed by tryptophan 2,3-dioxygenase: vermilion (103571175).
- L-Formylkynurenine => L-Kynurenine. L-Formylkynurenine + H2O <=> Formate + L-Kynurenine (R01959, EC 3.5.1.9). Catalysed by arylformamidase: KFase (103570919).
- L-Kynurenine => 3-Hydroxy-L-kynurenine. L-Kynurenine + Oxygen + NADPH + H+ <=> 3-Hydroxy-L-kynurenine + NADP+ + H2O (R01960, EC 1.14.13.9). Catalysed by kynurenine 3-monooxygenase: cn (103572923).
- L-Tryptophan => Tryptamine. L-Tryptophan <=> Tryptamine + CO2 (R00685, EC 4.1.1.105, 4.1.1.28). Catalysed by aromatic-L-amino-acid/L-tryptophan decarboxylase: Ddc, 103575474, 103575498.
- 3-Hydroxyanthranilate => Cinnavalininate. 2 3-Hydroxyanthranilate + 4 Oxygen <=> Cinnavalininate + 2 Superoxide + 2 Hydrogen peroxide + 2 H+ (R02670, EC 1.11.1.6). Catalysed by catalase: 103574273, 103576291, 103578479.
- Indole-3-acetaldehyde => Indole-3-acetate. Indole-3-acetaldehyde + NAD+ + H2O <=> Indole-3-acetate + NADH + H+ (R02678, EC 1.2.1.3). Catalysed by aldehyde dehydrogenase (NAD+): 103569352, 103577129, 103577131, 103577132, Aldh (103577844); aldehyde dehydrogenase family 7 member A1: Aldh7A1 (103568681).
- Formylanthranilate => Anthranilate. Formylanthranilate + H2O <=> Formate + Anthranilate (R00988, EC 3.5.1.9). Catalysed by arylformamidase: KFase.
- L-Kynurenine => 4-(2-Aminophenyl)-2,4-dioxobutanoate. L-Kynurenine + 2-Oxoglutarate <=> 4-(2-Aminophenyl)-2,4-dioxobutanoate + L-Glutamate (R01956, EC 2.6.1.7). Catalysed by kynurenine---oxoglutarate transaminase / cysteine-S-conjugate beta-lyase / glutamine---phenylpyruvate transaminase: Kyat (103571015), 103571150.
- 3-Hydroxy-L-kynurenine => 4-(2-Amino-3-hydroxyphenyl)-2,4-dioxobutanoate. 3-Hydroxy-L-kynurenine + 2-Oxoglutarate <=> 4-(2-Amino-3-hydroxyphenyl)-2,4-dioxobutanoate + L-Glutamate (R04171, EC 2.6.1.7). Catalysed by kynurenine---oxoglutarate transaminase / cysteine-S-conjugate beta-lyase / glutamine---phenylpyruvate transaminase: Kyat, 103571150.
- 3-Hydroxykynurenamine => 4,8-Dihydroxyquinoline. 3-Hydroxykynurenamine + Oxygen <=> 4,8-Dihydroxyquinoline + Ammonia + Hydrogen peroxide (R04907, EC 1.4.3.4). Catalysed by monoamine oxidase: 103577639.
- 2-Oxoadipate => Glutaryl-CoA. 2-Oxoadipate + CoA + NAD+ <=> Glutaryl-CoA + CO2 + NADH + H+ (R01933, EC 1.2.1.-). Catalysed by dihydrolipoyl dehydrogenase: 103578308; 2-oxoglutarate dehydrogenase E2 component (dihydrolipoamide succinyltransferase): 103573286; 2-oxoadipate dehydrogenase E1 component: 103574888.
- Glutaryl-CoA => Crotonoyl-CoA. Glutaryl-CoA + Electron-transferring flavoprotein <=> Crotonoyl-CoA + Reduced electron-transferring flavoprotein + CO2 (R02488, EC 1.3.8.6). Catalysed by glutaryl-CoA dehydrogenase: 103574463, 103574464.
- Crotonoyl-CoA => (S)-3-Hydroxybutanoyl-CoA. (S)-3-Hydroxybutanoyl-CoA <=> Crotonoyl-CoA + H2O (R03026, EC 4.2.1.17). Catalysed by enoyl-CoA hydratase: Echs1 (103578406); enoyl-CoA hydratase / long-chain 3-hydroxyacyl-CoA dehydrogenase: Mtpalpha (103579736).
- Acetoacetyl-CoA => Acetyl-CoA. 2 Acetyl-CoA <=> CoA + Acetoacetyl-CoA (R00238, EC 2.3.1.9). Catalysed by acetyl-CoA C-acetyltransferase: Acat2 (103574020), 103574134, 103574186.
- 5-Hydroxy-N-formylkynurenine => 5-Hydroxykynurenine. 5-Hydroxy-N-formylkynurenine + H2O <=> 5-Hydroxykynurenine + Formate (R04911, EC 3.5.1.9). Catalysed by arylformamidase: KFase.
- 5-Hydroxykynurenine => 5-Hydroxykynurenamine. 5-Hydroxykynurenamine + CO2 <=> 5-Hydroxykynurenine (R04909, EC 4.1.1.28). Catalysed by aromatic-L-amino-acid/L-tryptophan decarboxylase: Ddc, 103575474, 103575498.
- 5-Hydroxykynurenamine => 4,6-Dihydroxyquinoline. 5-Hydroxykynurenamine + H2O + Oxygen <=> 4,6-Dihydroxyquinoline + Ammonia + Hydrogen peroxide + H2O (R04908, EC 1.4.3.4). Catalysed by monoamine oxidase: 103577639.
- Serotonin => 5-Hydroxyindoleacetaldehyde. Serotonin + H2O + Oxygen <=> 5-Hydroxyindoleacetaldehyde + Ammonia + Hydrogen peroxide (R02908, EC 1.4.3.4). Catalysed by monoamine oxidase: 103577639.
- 5-Hydroxyindoleacetaldehyde => 5-Hydroxyindoleacetate. 5-Hydroxyindoleacetaldehyde + NAD+ + H2O <=> 5-Hydroxyindoleacetate + H+ + NADH (R04903, EC 1.2.1.3). Catalysed by aldehyde dehydrogenase (NAD+): 103569352, 103577129, 103577131, 103577132, Aldh; aldehyde dehydrogenase family 7 member A1: Aldh7A1.
- Tryptamine => Indole-3-acetaldehyde. Tryptamine + H2O + Oxygen <=> Indole-3-acetaldehyde + Ammonia + Hydrogen peroxide (R02173, EC 1.4.3.4). Catalysed by monoamine oxidase: 103577639.

Name of this pathway: Tryptophan metabolism - Microplitis demolitor
KEGG pathway mdl00380
Class: Metabolism > Amino acid metabolism
